One subsystem of Corynebacterium-Pseudopelargi (paromita98/RECONSTRUCTION-OF-GENOME-SCALE-METABOLIC-MODEL), a genome-scale metabolic model of Corynebacterium pseudopelargi: 7 reactions and 1 gene.

reaction | equation | compartment | EC | gene rule | PMID
L-Aspartate:2-oxoglutarate aminotransferase | 2-Oxoglutarate + L-Aspartate <=> L-Glutamate + Oxaloacetate | cytosol | 2.6.1.1 | - | -
L-Phenylalanine:2-oxoglutarate aminotransferase | 2-Oxoglutarate + L-Phenylalanine <=> L-Glutamate + Phenylpyruvate | cytosol | 2.6.1.1, 2.6.1.57, 2.6.1.27 | - | -
L-Tyrosine:2-oxoglutarate aminotransferase | 2-Oxoglutarate + L-Tyrosine <=> L-Glutamate + p-hydroxyphenylpyruvate | cytosol | 2.6.1.1 | - | -
L-Cysteine:2-oxoglutarate aminotransferase | 2-Oxoglutarate + L-Cysteine <=> L-Glutamate + Mercaptopyruvate | cytosol | 2.6.1.1 | - | -
L-Cysteate:2-oxoglutarate aminotransferase | 2-Oxoglutarate + L-Cysteate <=> L-Glutamate + 3-Sulfopyruvate | cytosol | 2.6.1.1 | - | -
3-Sulfino-L-alanine:2-oxoglutarate aminotransferase | 2-Oxoglutarate + 3-Sulfinoalanine <=> L-Glutamate + 3-Sulfinopyruvate | cytosol | 2.6.1.1 | - | -
L-erythro-4-Hydroxyglutamate:2-oxoglutarate aminotransferase | 2-Oxoglutarate + (2S,4R)-2-amino-4-hydroxypentanedioate <=> L-Glutamate + (2R)-2-hydroxy-4-oxopentanedioate | cytosol | 2.6.1.23 | NZ_CP033898_1_1744136_1744903 | -

Subsystem: (R)-cysteate degradation